Curtobacterium sp. YC1
======================

Carbohydrate-active enzymes of this genome, by CAZy family (locus or protein name [GenBank protein]).
Taxonomy ID: 2795488
Lineage: cellular organisms; Bacteria; Bacillati; Actinomycetota; Actinomycetes; Micrococcales; Microbacteriaceae; Curtobacterium; unclassified Curtobacterium
Glycoside Hydrolases (GH) in 60 proteins; GlycosylTransferases (GT) in 52 proteins; Carbohydrate Esterases (CE) in 4 proteins; Carbohydrate-Binding Modules (CBM) in 11 proteins

GH1 (1): I8920_02125 [QQD77638.1]
GH2 (3): I8920_02235 [QQD76610.1]; I8920_02055 [QQD76580.1]; I8920_13375 [QQD75788.1]
GH3 (2): I8920_03440 (fragment) [QQD77660.1]; I8920_13180 [QQD75757.1]
GH4 (2): I8920_04450 [QQD77006.1]; I8920_12260 (MelA) [QQD75585.1]
GH5 (1): I8920_04825 [QQD77073.1]
GH6 (2): I8920_05210 [QQD77141.1]; I8920_10270 [QQD75241.1]
GH10 (2): I8920_03220 [QQD76789.1]; I8920_12975 [QQD75717.1]
GH13 (6): I8920_11905 [QQD77804.1]; I8920_01665 [QQD76510.1]; I8920_04570 (TreY) [QQD77029.1]; I8920_11770 [QQD75501.1]; I8920_08205 (TreS) [QQD74878.1]; I8920_09345 [QQD75075.1]
GH15 (2): I8920_01615 [QQD76500.1]; I8920_06440 [QQD77362.1]
GH16 (2): I8920_07020 [QQD77465.1]; I8920_09795 [QQD75155.1]
GH18 (2): I8920_03485 [QQD76835.1]; I8920_04835 [QQD77075.1]
GH20 (1): I8920_02325 [QQD76625.1]
GH25 (1): I8920_10305 [QQD75248.1]
GH26 (2): I8920_07165 [QQD77491.1]; I8920_13035 [QQD75729.1]
GH29 (1): I8920_13545 [QQD75818.1]
GH31 (1): I8920_05670 [QQD77220.1]
GH35 (1): I8920_11935 [QQD75532.1]
GH36 (2): I8920_11615 [QQD75471.1]; I8920_12270 [QQD75586.1]
GH38 (2): I8920_04830 [QQD77074.1]; I8920_14055 [QQD75912.1]
GH43 (1): I8920_05740 [QQD77233.1]
GH51 (1): I8920_11960 [QQD75536.1]
GH55 (1): I8920_12015 [QQD75545.1]
GH65 (1): I8920_14975 [QQD76076.1]
GH92 (2): I8920_14015 [QQD77835.1]; I8920_15085 [QQD77855.1]
GH114 (1): I8920_14805 [QQD76046.1]
GH127 (1): I8920_11880 [QQD75523.1]
GH184 (1): I8920_05950 [QQD77271.1]
GHnc (5): I8920_03345 [QQD76811.1]; I8920_11485 [QQD75449.1]; I8920_10250 [QQD75238.1]; I8920_10590 [QQD75298.1]; I8920_11720 [QQD75492.1]
GHnc+CBM50 (1): I8920_01340 [QQD76448.1]
GT1 (1): I8920_06065 [QQD77293.1]
GT2 (13): I8920_04560 [QQD77027.1]; I8920_02175 [QQD76599.1]; I8920_03335 [QQD77657.1]; I8920_07160 [QQD77490.1]; I8920_01495 [QQD76478.1]; I8920_04310 [QQD76984.1]; I8920_09810 [QQD75158.1]; I8920_10190 [QQD75226.1]; I8920_09765 [QQD75149.1]; I8920_09770 [QQD75150.1]; I8920_10200 [QQD75228.1]; I8920_10220 [QQD75232.1]; I8920_10155 [QQD75219.1]
GT2+GTnc (1): I8920_10160 [QQD75220.1]
GT4 (14): I8920_06730 [QQD77415.1]; I8920_02165 [QQD76597.1]; I8920_08195 [QQD77737.1]; I8920_02635 (fragment) [QQD76683.1]; I8920_07745 [QQD77595.1]; I8920_05970 [QQD77275.1]; I8920_02650 [QQD76686.1]; I8920_02640 [QQD76684.1]; I8920_09790 [QQD75154.1]; I8920_10245 [QQD75237.1]; I8920_10315 [QQD75250.1]; I8920_10195 [QQD75227.1]; I8920_10445 [QQD75274.1]; I8920_08225 (GlgA) [QQD74881.1]
GT9 (3): I8920_07725 [QQD77591.1]; I8920_07765 (fragment) [QQD77728.1]; I8920_07755 [QQD77597.1]
GT20 (1): I8920_09915 (OtsA) [QQD75174.1]
GT26 (1): I8920_02160 [QQD76596.1]
GT28 (1): I8920_06335 (MurG) [QQD77343.1]
GT39 (1): I8920_12440 [QQD75617.1]
GT51 (3): I8920_04415 [QQD77001.1]; I8920_12005 [QQD77807.1]; I8920_10660 [QQD75309.1]
GT83 (2): I8920_01035 (fragment) [QQD76394.1]; I8920_12370 [QQD75604.1]
GT119 (2): I8920_06330 (FtsW) [QQD77342.1]; I8920_00095 [QQD76222.1]
GTnc (8): I8920_04320 [QQD77675.1]; I8920_07710 [QQD77588.1]; I8920_02660 [QQD76688.1]; I8920_07750 [QQD77596.1]; I8920_10850 [QQD75341.1]; I8920_10265 (fragment) [QQD75240.1]; I8920_10110 [QQD75211.1]; I8920_09780 [QQD75152.1]
CE7 (1): I8920_03490 [QQD76836.1]
CE9 (2): I8920_15160 [QQD76110.1]; I8920_14005 (NagA) [QQD75903.1]
CE14 (1): I8920_03750 (McA) [QQD76883.1]
CBM5+GH18 (1): I8920_04180 [QQD76964.1]
CBM35+CBM35+GH31 (1): I8920_05550 [QQD77200.1]
CBM38+GH81+CBM32+CBM32+CBM32 (1): I8920_05640 [QQD77217.1]
CBM48+GH13 (5): I8920_04575 (GlgX) [QQD77030.1]; I8920_04565 (TreZ) [QQD77028.1]; I8920_09340 [QQD75074.1]; I8920_00235 (GlgX) [QQD76247.1]; I8920_09350 (GlgB) [QQD75076.1]
CBM50+CBM50+CBM50+GH184 (1): I8920_06270 [QQD77708.1]